Embryonic stem cell pluripotency pathways
Bos taurus pathway, WikiPathways WP3931
This pathway was inferred from Mus musculus pathway "ESC Pluripotency Pathways", WP339 revision 9831, with a 97.0% conversion rate.
Classified as: embryonic stem cell; the extracellular signal-regulated Raf/Mek/Erk signaling pathway

The cytokine LIF and its downstream effector STAT3 are essential for maintenance of pluripotency in mouse ES cells. The requirement for the transcription factor Oct3/4 for ES cell pluripotency is also well-documented. However, LIF is not involved in self-renewal of human ES cells, suggesting that other pathways must play an important role in this process. The importance of other signal transduction pathways, including BMP and Wnt signalings, as well as novel transcription factors such as Nanog, is now being recognized. 
Pathway source: Intracellular Signaling Pathways Regulating Pluripotency of Embryonic Stem Cells, Okita et al, Current Stem Cell Research and Therapy, 2006, 1, 103-111.

Proteins on this pathway have targeted assays available via the CPTAC Assay Portal.

How the pathway is wired (the order is not curated; it follows the arrows of the diagram):
1. Group object (WNT3, WNT5B, WNT7A, WNT5A, WNT16, WNT10A, WNT7B, WNT2, WNT9B, WNT3A, WNT11, WNT4, WNT1, WNT6, WNT10B, WNT2B) -> FZD6:FZD4:FZD8:FZD9:FZD2:FZD5:FZD7:FZD1:LRP5:FZD3:LRP6 complex
2. FZD6:FZD4:FZD8:FZD9:FZD2:FZD5:FZD7:FZD1:LRP5:FZD3:LRP6 complex -> Group object (DVL3, DVL1, DVL2)
3. Group object (DVL3, DVL1, DVL2) -| AXIN1
4. Group object (FGF1, FGF16, FGF6, FGF19, FGF22, FGF10, FGF9, FGF20, FGF11, FGF17, FGF18, FGF14, FGF23, FGF5, FGF2, FGF12, FGF21, FGF3, FGF13, FGF7, FGF8, FGF4) -> Group object (FGFR1, FGFR3, FGFR4 {P}, FGFR2)
5. Group object (FGFR1, FGFR3, FGFR4 {P}, FGFR2) -> Group object (SOS1, GRB2)
6. Group object (SOS1, GRB2) -> GAB1
7. GAB1 -> Group object (PIK3CD, PIK3R2)
8. NOG -| BMP4
9. BMP4 -> ACTR2:BMPR1A:ACVR1:BMPR2:ACVR2B:BMPR1B complex
10. Group object (PDGFA, PDGFB) -> Group object (PDGFRA, PDGFRB {P})
11. Group object (PDGFRA, PDGFRB {P}) -> Group object (SOS1, GRB2)
12. Group object (PDGFRA, PDGFRB {P}) -> Group object (PIK3CD, PIK3R2)
13. EGF -> EGFR {P}
14. EGFR {P} -> Group object (SOS1, GRB2)
15. LIF -> Group object (JAK1, IL6ST, LIFR)
16. Dorsomorphin -| ACTR2:BMPR1A:ACVR1:BMPR2:ACVR2B:BMPR1B complex
17. LRP5 -> PDE; PKC; JNK (Ca²⁺) (dashed line)
18. PIP2 {P} -> PIP3 (promoted by Group object (PIK3CD, PIK3R2))
19. PIP3 -> PIP2 (promoted by PTEN)
20. PIP3 binds Group object (AKT3, AKT2, AKT1)
21. Group object (AKT3, AKT2, AKT1) -> (MDM2, MTOR, IKK)
22. Group object (AKT3, AKT2, AKT1) -| Group object (MAPK7, MAPK1, MAPK6, MAPK4, MAPK12)
23. Group object (AKT3, AKT2, AKT1) -| GSK3B
24. Group object (MAPK7, MAPK1, MAPK6, MAPK4, MAPK12) -> (JUN, ELK1, FOS)
25. (JUN, ELK1, FOS) -| Self-renewal
26. GSK3B -| Myc
27. Myc -> Self-renewal
28. PTPN11 -> PTPN11 {P} (with JAK1; this step binds Binding)
29. PTPN11 {P} binds GAB1
30. PTPN11 {P} binds GRB2
31. Group object (SMAD5, SMAD1, SMAD9) -> Group object (SMAD1 {P}, SMAD5 {P}, SMAD9 {P}) (inhibited by Group object (SMAD7, SMAD6))
32. Group object (SMAD1 {P}, SMAD5 {P}, SMAD9 {P}) -> SMAD5:SMAD1:SMAD9:SMAD4 complex (inhibited by Group object (SMAD7, SMAD6); promoted by SMAD4)
33. SMAD5:SMAD1:SMAD9:SMAD4 complex -| Group object (MAPK7, MAPK1, MAPK6, MAPK4, MAPK12)
34. SMAD5:SMAD1:SMAD9:SMAD4 complex -> SMAD1:SMAD5:SMAD9:SMAD4 complex
35. SMAD1:SMAD5:SMAD9:SMAD4 complex drives transcription or translation of Self-renewal (dashed line)
36. STAT3 -> STAT3 {P} (with JAK1)
37. STAT3 {P} -> Group object (STAT3 {P}) (dashed line)
38. Group object (STAT3 {P}) -> Group object (STAT3 {P})
39. Group object (STAT3 {P}) drives transcription or translation of Myc
40. GPCR-arrestin signals -> Group object (DVL3, DVL1, DVL2) (dashed line)
41. ERAS -> Group object (PIK3CD, PIK3R2)
42. Gi signaling -> Group object (MAPK7, MAPK1, MAPK6, MAPK4, MAPK12) (dashed line)
43. G12 signaling -> Group object (AKT3, AKT2, AKT1) (dashed line)
44. CTNNB1 -> CTNNB1 {P} (with GSK3B:AXIN1:APC complex)
45. CTNNB1 -> Group object (HNF1A, CTNNB1)
46. CTNNB1 {P} -> Degradation of beta-catenin (dashed line)
47. Group object (HNF1A, CTNNB1) drives transcription or translation of Self-renewal (dashed line)
48. (GDP, HRAS) -> (HRAS, GTP) (with Group object (SOS1, GRB2))
49. (HRAS, GTP) -> (GDP, HRAS)
50. (HRAS, GTP) -> Group object (BRAF, RAF1, ARAF)
51. Group object (BRAF, RAF1, ARAF) -> Group object (MAP2K1, MAP2K3, SELENOP, MAP2K5, MAP2K6, MAP2K2)
52. Group object (MAP2K1, MAP2K3, SELENOP, MAP2K5, MAP2K6, MAP2K2) -> Group object (MAPK7, MAPK1, MAPK6, MAPK4, MAPK12)

Members (118): FZD6, AKT3, DVL3, ACTR2, SMAD1, GSK3B, SMAD5, MYC, HRAS, BMPR1A, BRAF, PDGFA, WNT3, FGF1, SMAD7, WNT5B, FGF16, PDGFB, FGF6, FGF19, ACVR1, FGFR1, MAP2K1, CTNNB1, FZD4, FGF22, DVL1, JAK1, BMPR2, JUN, FGF10, PIK3CD, FGF9, FZD8, STAT3, SOS1, FGF20, AKT2, RAF1, FGF11, WNT7A, FZD9, IL6ST, FGFR3, WNT5A, MAPK7, FZD2, FGF17, FZD5, WNT16, FGF18, FZD7, FZD1, EGFR, MDM2, WNT10A, ACVR2B, FGFR4, FGFR2, PDGFRA, MAPK1, NOG, ARAF, MTOR, SMAD4, WNT7B, SMAD9, MAP2K3, SELENOP, LIF, LIFR, WNT2, MAP2K5, PIK3R2, LRP5, WNT9B, AXIN1, ELK1, FGF14, WNT3A, BMPR1B, MAPK6, PTPN11, FGF23, FGF5, GAB1, PTEN, WNT11, GRB2, DVL2, APC, AKT1, HNF1A, WNT4, SMAD6, FGF2, WNT1, MAPK4, FGF12, FGF21, WNT6, EGF, MAPK12, FZD3, WNT10B, PDGFRB, FOS, FGF3, FGF13, MAP2K6, MAP2K2, FGF7, BMP4, FGF8, ERAS, FGF4, WNT2B, LRP6

Compounds: Ca²⁺, PIP2, GDP, Dorsomorphin, PIP3, GTP

Diagram labels: Ras/ERK pathway; Wnt signaling; BMP signaling; LIF signaling; PI3 Kinase / Akt signaling; Non-canonical pathway; R-Smad / Co-Smad complex; Nucleus
Notes on components:
- Dorsomorphin: Also known as Compound C
Literature for components:
- NOG: PMID 15867910
- Dorsomorphin: PMID 18682835, 11602624
References:
- Okita K et al. (2006) Intracellular signaling pathways regulating pluripotency of embryonic stem cells. Curr Stem Cell Res Ther. PMID 18220859
- Zhou G et al. (2001) Role of AMP-activated protein kinase in mechanism of metformin action. J Clin Invest. PMID 11602624
- Hao J et al. (2008) Dorsomorphin, a selective small molecule inhibitor of BMP signaling, promotes cardiomyogenesis in embryonic stem cells. PLoS ONE. PMID 18682835
- Yuasa S et al. (2005) Transient inhibition of BMP signaling by Noggin induces cardiomyocyte differentiation of mouse embryonic stem cells. Nat Biotechnol. PMID 15867910